Gluconeogenesis in Drosophila mojavensis

Class: Carbohydrate biosynthesis. Proteins placed by automatic annotation (unreviewed entries).

Member: fructose-bisphosphatase (EC 3.1.3.11). Genes: Dmoj\GI18191 (Dmoj_GI18191, B4KHW5)
  beta-D-fructose 1,6-bisphosphate + H2O = beta-D-fructose 6-phosphate + phosphate [RHEA:11064]
Member: triose-phosphate isomerase (EC 5.3.1.1). Genes: Dmoj\GI23383 (Dmoj_GI23383, B4K815)
  D-glyceraldehyde 3-phosphate = dihydroxyacetone phosphate [RHEA:18585]
Member: pyruvate carboxylase (EC 6.4.1.1). Genes: Dmoj\GI20741 (Dmoj_GI20741, B4KMG3), Dmoj\GI20742 (Dmoj_GI20742, B4KMG4)
  hydrogencarbonate + pyruvate + ATP = oxaloacetate + ADP + phosphate + H(+) [RHEA:20844]
